Methylglyoxal degradation in Rhodoferax aquaticus

Class: Secondary metabolite metabolism. Proteins placed by automatic annotation (unreviewed entries).

Sub-pathway: (R)-lactate from methylglyoxal
Step 1 of 2: lactoylglutathione lyase (EC 4.4.1.5). Genes: gloA (EXZ61_21280, A0A515EUY2)
  (R)-S-lactoylglutathione = methylglyoxal + glutathione [RHEA:19069]
Step 2 of 2: hydroxyacylglutathione hydrolase (EC 3.1.2.6). Genes: gloB (EXZ61_12220, A0A515EQB5)
  an S-(2-hydroxyacyl)glutathione + H2O = a 2-hydroxy carboxylate + glutathione + H(+) [RHEA:21864]
